FMN biosynthesis in Mucilaginibacter ginkgonis

Class: Cofactor biosynthesis. Proteins placed by automatic annotation (unreviewed entries).

Sub-pathway: FMN from riboflavin (ATP route)
Step 1 of 1: riboflavin kinase (EC 2.7.1.26); FAD synthase (EC 2.7.7.2). Genes: GO620_008935 (A0A6I4I537)
  riboflavin + ATP = FMN + ADP + H(+) [RHEA:14357]
  FMN + ATP + H(+) = FAD + diphosphate [RHEA:17237]
